Xylogalacturonan biosynthesis

Organism: Actinidia chinensis
Source: Plant Reactome R-ACH-5655010; GO: xylogalacturonan metabolic process (GO:0010398)

Inferred computationally, by protein orthology, from the curated rice pathway; names of forms and residue numbers follow that pathway's proteins.

Parent pathway: Carbohydrate metabolism

Steps:

(1) homogalacturonan + UDP-xyl => xylogalacturonan + UDP
Equation: homogalacturonan + UDP-Xyl => xylogalacturonan + UDP
Location: Golgi lumen
Catalysed by: xylosyltransferase, UDP-xylosyltransferase activity
Where:
  UDP-Xyl = UDP-alpha-D-xylose(2-)
  xylosyltransferase = any of Homologues of XGD like (LOC_Os06g46700), Homologues of XGD like (LOC_Os07g09050)
  Homologues of XGD like (LOC_Os06g46700) = any of CEY00_Acc22469, CEY00_Acc22468
  Homologues of XGD like (LOC_Os07g09050) = any of CEY00_Acc24926, CEY00_Acc19180, CEY00_Acc02127, CEY00_Acc24925

Members (6): CEY00_Acc02127, CEY00_Acc19180, CEY00_Acc22468, CEY00_Acc22469, CEY00_Acc24925, CEY00_Acc24926